miR-216 (seed AAUCUCA)
Xenopus tropicalis, TargetScanHuman 8.0

Members: xtr-miR-216 UAAUCUCAGCUGGCAACUGUG

Method: default predictions from seed matches in 3' UTRs; a lower score predicts stronger repression; sites lie in this species' sequence aligned to the human 3' UTR, and genes are matched by the human symbol

Score from -0.4 to -0.2 (5):
smad7, mitf, znf207, rarb, septin7

Score weaker than -0.2, or not scored (17):
baat, bcl11b, bloc1s5, celf2, cnot2, csmd3, cux2, jag2, msh6, nipbl, plxna1, prdm16, prkce, ube2ql1, zeb1, znf423, znf521
